# Atrazine degradation - Cercospora beticola
KEGG pathway cbet00791
Organism: Cercospora beticola (Eukaryotes > Fungi > Ascomycetes > Dothideomycetes)
Derived from the reference map by orthology, which does not show that the pathway is active here.
Class: Metabolism > Xenobiotics biodegradation and metabolism

[Reactions]
* Cyanamide => Urea. Urea <=> Cyanamide + H2O (R00778, EC 4.2.1.69). Catalysed by cyanamide hydratase: CB0940_11810.
* Urea => CO2. Urea + H2O <=> CO2 + 2 Ammonia (R00131, EC 3.5.1.5). Catalysed by urease: CB0940_11944.
* Urea => Urea-1-carboxylate. ATP + Urea + HCO3- <=> ADP + Orthophosphate + Urea-1-carboxylate (R00774, EC 6.3.4.6). Catalysed by urea/guanidine carboxylase: CB0940_02447.
* Urea => HCO3-. Urea + 2 H2O <=> HCO3- + 2 Ammonia (R13420, EC 3.5.1.5). Catalysed by urease: CB0940_11944.
* ATP + Guanidine + HCO3- <=> ADP + Orthophosphate + Carboxyguanidine (R13626, EC 6.3.4.26). Catalysed by urea/guanidine carboxylase: CB0940_02447.
